Organism: Trachymyrmex septentrionalis. Proteins placed by automatic annotation (unreviewed entries).

Member. Genes: ALC56_13970 (A0A195EUJ7)
  sphinganine + octadecanoyl-CoA = N-(octadecanoyl)-sphinganine + CoA + H(+) [RHEA:36547]
Member. Genes: ALC56_04793 (A0A195FKW4)
  UDP-alpha-D-xylose + an N-acylsphing-4-enine = a beta-D-xylosyl-(1<->1')-N-acylsphing-4-enine + UDP + H(+) [RHEA:70243]
  N-(9Z-octadecenoyl)-sphing-4-enine + UDP-alpha-D-xylose = beta-D-xylosyl-(1<->1')-N-(9Z-octadecenoyl)-sphing-4-enine + UDP + H(+) [RHEA:70247]

Pathway: sphingolipid metabolism (lipid metabolism) in Trachymyrmex septentrionalis.
